Tetrahydrofolate interconversion in Microvirga makkahensis

Class: One-carbon metabolism. Proteins placed by automatic annotation (unreviewed entries).

Member: glycine hydroxymethyltransferase (EC 2.1.2.1); D-alanine 2-hydroxymethyltransferase (EC 2.1.2.7). Genes: glyA (GR328_05995, A0A7X3MQ69)
  (6R)-5,10-methylene-5,6,7,8-tetrahydrofolate + glycine + H2O = (6S)-5,6,7,8-tetrahydrofolate + L-serine [RHEA:15481]
  (6R)-5,10-methylene-5,6,7,8-tetrahydrofolate + D-alanine + H2O = 2-methylserine + (6S)-5,6,7,8-tetrahydrofolate [RHEA:10064]
Member: methylenetetrahydrofolate reductase (NADH) (EC 1.5.1.54); methylenetetrahydrofolate reductase [NAD(P)H] (EC 1.5.1.20). Genes: metF (GR328_01595, A0A7X3MNI8)
  (6S)-5-methyl-5,6,7,8-tetrahydrofolate + NAD(+) = (6R)-5,10-methylene-5,6,7,8-tetrahydrofolate + NADH + H(+) [RHEA:19821]
Member: methylenetetrahydrofolate dehydrogenase (NADP(+)) (EC 1.5.1.5); methenyltetrahydrofolate cyclohydrolase (EC 3.5.4.9). Genes: folD (GR328_06965, A0A7X3SNG4)
  (6R)-5,10-methylene-5,6,7,8-tetrahydrofolate + NADP(+) = (6R)-5,10-methenyltetrahydrofolate + NADPH [RHEA:22812]
  (6R)-5,10-methenyltetrahydrofolate + H2O = (6R)-10-formyltetrahydrofolate + H(+) [RHEA:23700]
